Phosphatidylethanolamine biosynthesis in Leptospira terpstrae serovar Hualin str. LT 11-33 = ATCC 700639

Class: Phospholipid metabolism. Proteins placed by automatic annotation (unreviewed entries).

Sub-pathway: phosphatidylethanolamine from CDP-diacylglycerol
Step 2 of 2: phosphatidylserine decarboxylase (EC 4.1.1.65). Genes: psd (LEP1GSC203_0449, N1VQ16)
  a 1,2-diacyl-sn-glycero-3-phospho-L-serine + H(+) = a 1,2-diacyl-sn-glycero-3-phosphoethanolamine + CO2 [RHEA:20828]
